Urea cycle in Paenibacillus polysaccharolyticus

Class: Nitrogen metabolism. Proteins placed by automatic annotation (unreviewed entries).

Sub-pathway: L-ornithine and urea from L-arginine
Step 1 of 1: arginase (EC 3.5.3.1). Genes: SAMN05720606_1332 (A0A1G5LPK2)
  L-arginine + H2O = urea + L-ornithine [RHEA:20569]
